5-phospho-alpha-D-ribose 1-diphosphate biosynthesis in Modestobacter muralis

Class: Metabolic intermediate biosynthesis. Proteins placed by automatic annotation (unreviewed entries).

Sub-pathway: 5-phospho-alpha-D-ribose 1-diphosphate from D-ribose 5-phosphate (route I)
Step 1 of 1: ribose-phosphate diphosphokinase (EC 2.7.6.1). Genes: prs (GCU67_11770, A0A6P0H7T7)
  D-ribose 5-phosphate + ATP = 5-phospho-alpha-D-ribose 1-diphosphate + AMP + H(+) [RHEA:15609]
